Pathway: Lipopolysaccharide biosynthesis - Brucella abortus 2308
KEGG pathway bmf00540
Organism: Brucella abortus 2308 (Prokaryotes > Bacteria > Alphaproteobacteria > Brucella)
Genes are placed on KEGG's reference pathway by orthology. The organism may not use every step.
Class: Metabolism > Glycan biosynthesis and metabolism

Lipopolysaccharide (LPS) is the major component of the outer membrane of Gram-negative bacteria consisting of three domains: a hydrophobic anchor called lipid A, a non-repeating core oligosaccharide (OS) and a repetitive glycan polymer called O-antigen or O-polysaccharide (O-PS). The enzymes for the biosynthesis of lipid A are well conserved among Gram-negative bacterial species. The core OS connecting lipid A with O-antigen is divided into inner and outer parts. Five core types, K-12 and R1-R4, are identified in Escherichia coli, with the common inner part composed of Kdo (ketodeoxyoctulosonic acid) and Hep (heptose) residues and the outer part made of various sugar residues. O-antigen is the most variable part used for serotyping of pathogenic Escherichia coli, where about 170 types are known. All three domains are involved in toxicity, pathogenicity, antimicrobial resistance and other activities.

KDO2-lipid A biosynthesis, Raetz pathway, LpxL-LpxM type (module M00060, partly present):
Step 1: UDP-N-acetyl-alpha-D-glucosamine => UDP-3-O-(3-hydroxytetradecanoyl)-N-acetylglucosamine. (3R)-3-Hydroxytetradecanoyl-[acyl-carrier protein] + UDP-N-acetyl-alpha-D-glucosamine <=> Acyl-carrier protein + UDP-3-O-(3-hydroxytetradecanoyl)-N-acetylglucosamine (R04567, EC 2.3.1.129). Catalysed by UDP-N-acetylglucosamine acyltransferase: lpxA (BAB1_1173).
Step 2: UDP-3-O-(3-hydroxytetradecanoyl)-N-acetylglucosamine => UDP-3-O-(3-hydroxytetradecanoyl)-D-glucosamine. UDP-3-O-(3-hydroxytetradecanoyl)-N-acetylglucosamine + H2O <=> UDP-3-O-(3-hydroxytetradecanoyl)-D-glucosamine + Acetate (R04587, EC 3.5.1.108). Catalysed by UDP-3-O-[3-hydroxymyristoyl] N-acetylglucosamine deacetylase: lpxC (BAB1_1443).
Step 3: UDP-3-O-(3-hydroxytetradecanoyl)-D-glucosamine => UDP-2,3-bis(3-hydroxytetradecanoyl)glucosamine. UDP-3-O-(3-hydroxytetradecanoyl)-D-glucosamine + (3R)-3-Hydroxytetradecanoyl-[acyl-carrier protein] <=> UDP-2,3-bis(3-hydroxytetradecanoyl)glucosamine + Acyl-carrier protein (R04550, EC 2.3.1.191). Catalysed by UDP-3-O-[3-hydroxymyristoyl] glucosamine N-acyltransferase: lpxD (BAB1_1175).
Step 4: UDP-2,3-bis(3-hydroxytetradecanoyl)glucosamine => Lipid X. UDP-2,3-bis(3-hydroxytetradecanoyl)glucosamine + H2O <=> UMP + Lipid X (R04549, EC 3.6.1.54). Catalysed by UDP-2,3-diacylglucosamine hydrolase: BAB1_1172.
Step 5: UDP-2,3-bis(3-hydroxytetradecanoyl)glucosamine + Lipid X => Lipid A disaccharide. UDP-2,3-bis(3-hydroxytetradecanoyl)glucosamine + Lipid X <=> UDP + Lipid A disaccharide (R04606, EC 2.4.1.182). Catalysed by lipid-A-disaccharide synthase: lpxB (BAB1_1171).
Step 6: Lipid A disaccharide => 2,3,2'3'-Tetrakis(3-hydroxytetradecanoyl)-D-glucosaminyl-1,6-beta-D-glucosamine 1,4'-bisphosphate. ATP + Lipid A disaccharide <=> ADP + 2,3,2'3'-Tetrakis(3-hydroxytetradecanoyl)-D-glucosaminyl-1,6-beta-D-glucosamine 1,4'-bisphosphate (R04657, EC 2.7.1.130). Catalysed by tetraacyldisaccharide 4'-kinase: lpxK (BAB2_0210).
Step 7: 2,3,2'3'-Tetrakis(3-hydroxytetradecanoyl)-D-glucosaminyl-1,6-beta-D-glucosamine 1,4'-bisphosphate => 3-Deoxy-D-manno-octulosonyl-lipid IV(A). 2,3,2'3'-Tetrakis(3-hydroxytetradecanoyl)-D-glucosaminyl-1,6-beta-D-glucosamine 1,4'-bisphosphate + CMP-3-deoxy-D-manno-octulosonate <=> 3-Deoxy-D-manno-octulosonyl-lipid IV(A) + CMP (R04658, EC 2.4.99.12). Catalysed by 3-deoxy-D-manno-octulosonic-acid transferase: kdtA (BAB2_0209).
Step 8: 3-Deoxy-D-manno-octulosonyl-lipid IV(A) => KDO2-lipid IVA. 3-Deoxy-D-manno-octulosonyl-lipid IV(A) + CMP-3-deoxy-D-manno-octulosonate <=> KDO2-lipid IVA + CMP (R05074, EC 2.4.99.13). Catalysed by 3-deoxy-D-manno-octulosonic-acid transferase: kdtA.
Step 9: KDO2-lipid IVA => Lauroyl-KDO2-lipid IV(A). Dodecanoyl-[acyl-carrier protein] + KDO2-lipid IVA <=> Lauroyl-KDO2-lipid IV(A) + Acyl-carrier protein (R05146, EC 2.3.1.241). Catalysed by Kdo2-lipid IVA lauroyltransferase/acyltransferase: BAB1_0870.
Step 10: Lauroyl-KDO2-lipid IV(A) => KDO2-lipid A. Reaction R05075. No gene is listed for this step.

Further reactions:
* D-Arabinose 5-phosphate => 3-Deoxy-D-manno-octulosonate 8-phosphate. 3-Deoxy-D-manno-octulosonate 8-phosphate + Orthophosphate <=> Phosphoenolpyruvate + D-Arabinose 5-phosphate + H2O (R03254, EC 2.5.1.55). Catalysed by 2-dehydro-3-deoxyphosphooctonate aldolase (KDO 8-P synthase): BAB1_1156.
* 3-Deoxy-D-manno-octulosonate => CMP-3-deoxy-D-manno-octulosonate. CTP + 3-Deoxy-D-manno-octulosonate <=> Diphosphate + CMP-3-deoxy-D-manno-octulosonate (R03351, EC 2.7.7.38). Catalysed by 3-deoxy-manno-octulosonate cytidylyltransferase (CMP-KDO synthetase): BAB1_0035.
* Octadecanoyl-[acyl-carrier protein] + H. pylori KDO2-lipid IVA <=> Stearoyl-KDO2-lipid IVA + Acyl-carrier protein (R12193, EC 2.3.1.-). Catalysed by Kdo2-lipid IVA lauroyltransferase/acyltransferase: BAB1_0870.
* D-Arabinose 5-phosphate <=> D-Ribulose 5-phosphate (R01530, EC 5.3.1.13). Catalysed by arabinose-5-phosphate isomerase: BAB2_0072.
* 3-Deoxy-D-manno-octulosonyl-lipid IV(A) + CMP-3-deoxy-D-manno-octulosonate <=> Di[3-deoxy-D-manno-octulosonyl]-lipid IV(A) + CMP (R06285, EC 2.4.99.13). Catalysed by 3-deoxy-D-manno-octulosonic-acid transferase: kdtA.
